Sec pathway in Viridibacillus JNUCC-6

Genome GCF_015159555.1 (Bacilli); 7 of 9 orthologous groups present.

- SecA, Preprotein translocase subunit SecA (COG0653): JNUCC6_RS18400 (WP_193738487.1, 836 aa)
- SecE, Preprotein translocase subunit SecE (COG0690): JNUCC6_RS15325 (WP_038179025.1, 61 aa)
- SecG, Protein translocase subunit SecG (COG1314): JNUCC6_RS10965 (WP_053418687.1, 75 aa)
- SecY, Preprotein translocase subunit SecY (COG0201): JNUCC6_RS15525 (WP_193738013.1, 428 aa)
- Srp, Signal recognition particle GTPase Srp/Ffh (COG0541): JNUCC6_RS19825 (WP_193738699.1, 451 aa)
- FtsY, Signal recognition particle GTPase FtsY (COG0552): JNUCC6_RS19815 (WP_193738698.1, 424 aa)
- YidC, Membrane protein insertase Oxa1/YidC/SpoIIIJ (COG0706): JNUCC6_RS01255 (WP_227752042.1, 257 aa), JNUCC6_RS12875 (WP_227751942.1, 254 aa), JNUCC6_RS14620 (WP_053418415.1, 255 aa)
Not found in this genome: SecB (COG1952), Oxa1 (COG1422)
